Malonyl-CoA biosynthesis in Abrus precatorius

Class: Lipid metabolism. Proteins placed by automatic annotation (unreviewed entries).

Sub-pathway: malonyl-CoA from acetyl-CoA
Step 1 of 1: biotin carboxylase (EC 6.3.4.14). Genes: LOC113853534 (A0A8B8K9A6)
  N(6)-biotinyl-L-lysyl-[protein] + hydrogencarbonate + ATP = N(6)-carboxybiotinyl-L-lysyl-[protein] + ADP + phosphate + H(+) [RHEA:13501]
Step 1 of 1: biotin carboxylase (EC 6.3.4.14); acetyl-CoA carboxylase (EC 6.4.1.2). Genes: LOC113867435 (A0A8B8LUJ3)
  N(6)-biotinyl-L-lysyl-[protein] + hydrogencarbonate + ATP = N(6)-carboxybiotinyl-L-lysyl-[protein] + ADP + phosphate + H(+) [RHEA:13501]
  hydrogencarbonate + acetyl-CoA + ATP = malonyl-CoA + ADP + phosphate + H(+) [RHEA:11308]
Step 1 of 1: acetyl-CoA carboxytransferase (EC 2.1.3.15). Genes: LOC113860958 (A0A8B8KZC7)
  N(6)-carboxybiotinyl-L-lysyl-[protein] + acetyl-CoA = N(6)-biotinyl-L-lysyl-[protein] + malonyl-CoA [RHEA:54728]
